Organism: Glycine max
Source: MapMan bin assignment (PLAZA 5.0)

Genes assigned to this bin (2):
- LOC100790154 (importin-9)
- LOC100792825 (importin-9)

MapMan bin: Protein translocation > nucleus > nucleocytoplasmic transport > cargo receptor activities > import karyopherin (IMB5)
Identifier: 23.5.1.2.6
Parent bin: Protein translocation > nucleus > nucleocytoplasmic transport > cargo receptor activities
